Pathway: Teichoic acid biosynthesis - Proteus hauseri
KEGG pathway phau00552
Organism: Proteus hauseri (Prokaryotes > Bacteria > Enterobacteria > Proteus)
Projected from a reference pathway through KEGG orthologs, so not all of it need apply to this organism.
Class: Metabolism > Glycan biosynthesis and metabolism

[Reactions]
di-trans,poly-cis-Undecaprenyl diphosphate => di-trans,poly-cis-Undecaprenyl phosphate. di-trans,poly-cis-Undecaprenyl diphosphate + H2O <=> di-trans,poly-cis-Undecaprenyl phosphate + Orthophosphate (R05627, EC 3.6.1.27). Catalysed by undecaprenyl-diphosphatase: PH4a_12840.
UDP-N-acetyl-D-glucosamine + di-trans,poly-cis-Undecaprenyl phosphate => N-Acetyl-alpha-D-glucosaminyl-diphospho-ditrans,octacis-undecaprenol. UDP-N-acetyl-D-glucosamine + di-trans,poly-cis-Undecaprenyl phosphate <=> N-Acetyl-alpha-D-glucosaminyl-diphospho-ditrans,octacis-undecaprenol + UMP (R12859, EC 2.7.8.33). Catalysed by UDP-GlcNAc:undecaprenyl-phosphate/decaprenyl-phosphate GlcNAc-1-phosphate transferase: PH4a_08030.
